Glyoxylate and dicarboxylate metabolism in Halocynthiibacter namhaensis RA2 3
Subsystem of EMBL GEMs Halocynthiibacter namhaensis RA2 3, a genome-scale metabolic model of Halocynthiibacter namhaensis RA2 3. It holds 3 reactions and 5 genes.
The model file names no subsystems; reactions are grouped by the subsystem or pathway that their identifiers have in BiGG, VMH, KEGG or MetaCyc, so a group may be only a fragment of its pathway.

- Glycolate + O2 → Glyoxylate + Hydrogen peroxide in the cytosol. Glycolate oxidase (EC 1.1.3.15), encoded by WP_039019041.1 and WP_039019042.1 and WP_039019043.1.
- Glyoxylate + H2O + NAD+ → 2 H+ + NADH + Oxalate in the cytosol. Glyoxylate oxidase, encoded by WP_039017821.1.
- Glycine + H2O + O2 → Glyoxylate + Hydrogen peroxide + Ammonium in the cytosol. Glycine oxidase (EC 1.4.3.19, 1.4.3.3), encoded by WP_039018784.1.

Genes: WP_039017821.1, WP_039019041.1, WP_039019042.1, WP_039019043.1, WP_039018784.1